One subsystem of AGORA2 Enterococcus gilvus ATCC BAA 350, a genome-scale metabolic model of Enterococcus gilvus ATCC BAA 350, version 2.01: 11 reactions and 8 genes.

1. 4-amino-4-deoxychorismate synthase, EC 2.6.1.85
   chorismate + L-glutamine -> 4-amino-4-deoxychorismate + L-glutamate  (cytosol)
   Genes: UKC_RS04540 or UKC_RS04540

2. dihydrofolate synthase, EC 6.3.2.12
   ATP + Dihydropteroate + L-glutamate -> ADP + 7,8-Dihydrofolate + H+ + phosphate  (cytosol)
   Genes: UKC_RS16725 and UKC_RS16725

3. dihydrofolate reductase, EC 1.5.1.3
   7,8-Dihydrofolate + NADP+ <-> Folate + NADPH  (cytosol)
   Genes: UKC_RS13400 or UKC_RS10530

4. Dihydrofolate Reductase, EC 1.5.1.3
   7,8-Dihydrofolate + H+ + NADPH <-> NADP+ + 5,6,7,8-Tetrahydrofolate  (cytosol)
   Genes: UKC_RS13400 or UKC_RS10530

5. TetrahydrofolateL-glutamate gamma-ligase (ADP-forming), EC 6.3.2.17
   ATP + L-glutamate + 5,6,7,8-Tetrahydrofolate -> ADP + H+ + phosphate + Tetrahydrofolyl-[Glu](2)  (cytosol)
   Genes: UKC_RS16725 and UKC_RS16725

6. Formate-Tetrahydrofolate Ligase, EC 6.3.2.17
   ATP + Formate + 5,6,7,8-Tetrahydrofolate -> 10-Formyltetrahydrofolate + ADP + phosphate  (cytosol)
   Genes: UKC_RS12595

7. Folylpolyglutamate Synthetase (10Fthf), EC 6.3.2.17
   10-Formyltetrahydrofolate + ATP + 4 L-glutamate -> 10-formyltetrahydrofolate-[Glu](5) + ADP + 3 H2O + H+ + phosphate  (cytosol)
   Genes: UKC_RS16725 and UKC_RS16725

8. Methenyltetrahydrofolate Cyclohydrolase, EC 3.5.4.9
   H2O + 5,10-Methenyltetrahydrofolate <-> 10-Formyltetrahydrofolate + H+  (cytosol)
   Genes: UKC_RS12595 or (UKC_RS09585 and UKC_RS09585)

9. Meso-diaminopimelate D-dehydrogenase, EC 1.4.1.16
   meso-2,6-Diaminoheptanedioate + H2O + NADP+ <-> H+ + L-2-Amino-6-oxopimelate + NADPH + Ammonium  (cytosol)
   Genes: UKC_RS17900

10. 5-Formethyltetrahydrofolate Cyclo-Ligase, EC 6.3.3.2
   5-formyltetrahydrofolate(2-) + ATP -> ADP + 5,10-Methenyltetrahydrofolate + phosphate  (cytosol)
   Genes: UKC_RS10265

11. Methylenetetrahydrofolate Dehydrogenase (NADP), EC 1.5.1.5
   5,10-Methylenetetrahydrofolate + NADP+ <-> 5,10-Methenyltetrahydrofolate + NADPH  (cytosol)
   Genes: UKC_RS09585 and UKC_RS09585

Subsystem: Folate metabolism